Pathway: Polyketide sugar unit biosynthesis - Azospirillum thermophilum
KEGG pathway azz00523
Organism: Azospirillum thermophilum (Prokaryotes > Bacteria > Alphaproteobacteria > Azospirillum)
Derived from the reference map by orthology, which does not show that the pathway is active here.
Class: Metabolism > Metabolism of terpenoids and polyketides

dTDP-L-Rha biosynthesis, Glc-1P => dTDP-L-Rha (module M00793, complete in this genome)
1. D-Glucose 1-phosphate => dTDP-glucose. dTTP + D-Glucose 1-phosphate <=> Diphosphate + dTDP-glucose (R02328, EC 2.7.7.24). Catalysed by glucose-1-phosphate thymidylyltransferase: rfbA (DEW08_29635).
2. dTDP-glucose => dTDP-4-oxo-6-deoxy-D-glucose. dTDP-glucose <=> dTDP-4-oxo-6-deoxy-D-glucose + H2O (R06513, EC 4.2.1.46). Catalysed by dTDP-glucose 4,6-dehydratase: rfbB (DEW08_29645).
3. dTDP-4-oxo-6-deoxy-D-glucose <=> dTDP-4-dehydro-beta-L-rhamnose (R06514, EC 5.1.3.13). Catalysed by dTDP-4-dehydrorhamnose 3,5-epimerase: rfbC (DEW08_29650).
4. dTDP-4-dehydro-beta-L-rhamnose => dTDP-L-rhamnose. dTDP-L-rhamnose + NADP+ <=> dTDP-4-dehydro-beta-L-rhamnose + NADPH + H+ (R02777, EC 1.1.1.133). Catalysed by dTDP-4-dehydrorhamnose reductase: rfbD (DEW08_29640).

Further reactions
* dTDP-6-deoxy-beta-L-talose <=> dTDP-L-rhamnose (R10279, EC 5.1.3.25). Catalysed by dTDP-L-rhamnose 4-epimerase: DEW08_18675.

Modules complete in this genome
* dTDP-L-Rha biosynthesis, Glc-1P => dTDP-L-Rha (M00793)
